Pathway: Starch and sucrose metabolism - Vagococcus fluvialis
KEGG pathway vfv00500
Organism: Vagococcus fluvialis (Prokaryotes > Bacteria > Bacilli > Vagococcus)
Genes are placed on KEGG's reference pathway by orthology. The organism may not use every step.
Class: Metabolism > Carbohydrate metabolism

## Reactions
  D-Glucose 1-phosphate => UDP-glucose. UTP + D-Glucose 1-phosphate <=> Diphosphate + UDP-glucose (R00289, EC 2.7.7.9). Catalysed by UTP--glucose-1-phosphate uridylyltransferase: galU (K5K99_13220).
  Starch => D-Glucose 1-phosphate. Starch + Orthophosphate <=> Amylose + D-Glucose 1-phosphate (R02111, EC 2.4.1.1). Catalysed by pullulanase: pulA (K5K99_08635).
  D-Glucose 1-phosphate <=> D-Glucose 6-phosphate (R08639, EC 5.4.2.2). Catalysed by phosphoglucomutase: K5K99_08455.
  D-Glucose => D-Glucose 6-phosphate. ATP + D-Glucose <=> ADP + D-Glucose 6-phosphate (R00299, EC 2.7.1.2). Catalysed by glucokinase: K5K99_10965.
  beta-D-Glucose 1-phosphate <=> D-Glucose 6-phosphate (R11310, EC 5.4.2.6). Catalysed by beta-phosphoglucomutase: pgmB (K5K99_03905).
  D-Glucose 6-phosphate <=> D-Fructose 6-phosphate (R00771, EC 5.3.1.9). Catalysed by glucose-6-phosphate isomerase: K5K99_09035.
  alpha,alpha'-Trehalose 6-phosphate => D-Glucose + D-Glucose 6-phosphate. H2O + alpha,alpha'-Trehalose 6-phosphate <=> D-Glucose + D-Glucose 6-phosphate (R00837, EC 3.2.1.93). Catalysed by trehalose-6-phosphate hydrolase: treC (K5K99_00935).
  alpha,alpha-Trehalose => alpha,alpha'-Trehalose 6-phosphate. alpha,alpha-Trehalose + Protein N(pi)-phospho-L-histidine <=> alpha,alpha'-Trehalose 6-phosphate + Protein histidine (R02780, EC 2.7.1.201). Catalysed by trehalose PTS system EIIBC or EIIBCA component: treP (K5K99_00940).
  Cellobiose => 6-Phospho-beta-D-glucosyl-(1,4)-D-glucose. Protein N(pi)-phospho-L-histidine + Cellobiose <=> Protein histidine + 6-Phospho-beta-D-glucosyl-(1,4)-D-glucose (R11172, EC 2.7.1.205). Catalysed by cellobiose PTS system EIIA component: K5K99_13525; cellobiose PTS system EIIB component: K5K99_12770, K5K99_13530; cellobiose PTS system EIIC component: K5K99_00990, celB (K5K99_01050), K5K99_01545, K5K99_03450, K5K99_05960, K5K99_05975, K5K99_07505, K5K99_07725, celB (K5K99_12775), K5K99_13550.
  6-Phospho-beta-D-glucosyl-(1,4)-D-glucose => D-Glucose 6-phosphate + D-Glucose. 6-Phospho-beta-D-glucosyl-(1,4)-D-glucose + H2O <=> D-Glucose + D-Glucose 6-phosphate (R00839, EC 3.2.1.86). Catalysed by 6-phospho-beta-glucosidase: K5K99_06900; 6-phospho-beta-glucosidase: K5K99_00980, K5K99_01055, K5K99_01530, ascB (K5K99_01930), K5K99_04330, K5K99_04465, K5K99_05965, ascB (K5K99_05985), K5K99_10540, K5K99_12635, K5K99_12895.
  Starch <=> Dextrin + Maltose (R02112, EC 3.2.1.133). Catalysed by cyclomaltodextrinase / maltogenic alpha-amylase / neopullulanase: K5K99_08415.
  Maltose => D-Glucose. Maltose + H2O <=> 2 D-Glucose (R00028, EC 3.2.1.20). Catalysed by alpha-glucosidase: K5K99_08410.
  Maltose => D-Glucose + beta-D-Glucose 1-phosphate. Maltose + Orthophosphate <=> D-Glucose + beta-D-Glucose 1-phosphate (R01555, EC 2.4.1.8). Catalysed by maltose phosphorylase: K5K99_03910.
  Maltose => Maltose 6'-phosphate. Protein N(pi)-phospho-L-histidine + Maltose <=> Protein histidine + Maltose 6'-phosphate (R04111, EC 2.7.1.208). Catalysed by maltose PTS system EIICB or EIICBA component: K5K99_03915.
  Maltose 6'-phosphate => Maltose. Maltose 6'-phosphate + H2O <=> Maltose + Orthophosphate (R10486, EC 3.1.3.90). Catalysed by maltose 6'-phosphate phosphatase: K5K99_03920.
  Cyclomaltodextrin => Maltodextrin. Cyclomaltodextrin + H2O <=> Maltodextrin (R03122, EC 3.2.1.54). Catalysed by cyclomaltodextrinase / maltogenic alpha-amylase / neopullulanase: K5K99_08415.
  Maltodextrin => Maltose. Maltodextrin + H2O <=> Maltose (R11262, EC 3.2.1.133). Catalysed by cyclomaltodextrinase / maltogenic alpha-amylase / neopullulanase: K5K99_08415.
  Sucrose => D-Glucose + D-Fructose. Sucrose + H2O <=> D-Fructose + D-Glucose (R00801, EC 3.2.1.20, 3.2.1.26). Catalysed by alpha-glucosidase: K5K99_08410; beta-fructofuranosidase: K5K99_05940.
  D-Fructose => D-Fructose 6-phosphate. ATP + D-Fructose <=> ADP + D-Fructose 6-phosphate (R00760, EC 2.7.1.4). Catalysed by fructokinase: K5K99_04790, K5K99_05945.
  Sucrose 6-phosphate => D-Fructose + D-Glucose 6-phosphate. Sucrose 6-phosphate + H2O <=> D-Fructose + D-Glucose 6-phosphate (R03921, EC 3.2.1.26). Catalysed by beta-fructofuranosidase: K5K99_05940.
